Transport, Outer Membrane in Caulobacter henricii CF287
Subsystem of EMBL GEMs Caulobacter henricii CF287, a genome-scale metabolic model of Caulobacter henricii CF287. It holds 27 reactions and 7 genes.
The model file names no subsystems; reactions are grouped by the subsystem or pathway that their identifiers have in BiGG, VMH, KEGG or MetaCyc, so a group may be only a fragment of its pathway.

1. 3,4DHBZt2
   3,4-Dihydroxybenzoate [extracellular space] <-> 3,4-Dihydroxybenzoate [periplasm]

2. DHCINM transport via diffusion  extracellular to periplasm
   3,4-Dihydroxy-trans-cinnamate [extracellular space] <-> 3,4-Dihydroxy-trans-cinnamate [periplasm]

3. 3OXOADPt LPAREN ex RPAREN
   3-Oxoadipate [extracellular space] <-> 3-Oxoadipate [periplasm]

4. 4-Hydroxybenzoate transport (extracellular)
   4-Hydroxybenzoate [extracellular space] <-> 4-Hydroxybenzoate [periplasm]
   Genes: WP_035072401.1

5. Arsenate transporter (extracellular to periplasm)
   Arsenate [extracellular space] <-> Arsenate [periplasm]
   Genes: WP_035072401.1

6. Benzoate transport via diffusion (extracellular to periplasm)
   Benzoate [extracellular space] <-> Benzoate [periplasm]
   Genes: WP_035072401.1

7. Conyferyl alcohol transport via diffusion  extracellular to periplasm
   Coniferol [extracellular space] <-> Coniferol [periplasm]

8. Cromate transport via diffusion (extracellular to periplasm)
   Chromate [extracellular space] <-> Chromate [periplasm]
   Genes: WP_035072401.1

9. Fatty acid (dodecanoate) transport via facilitated irreversible diffusion (extracellular to periplasm)
   Dodecanoate (n-C12:0) [extracellular space] -> Dodecanoate (n-C12:0) [periplasm]
   Genes: WP_035070811.1

10. Fe-enterobactin transport via ton system (extracellular)
   Fe-enterobactin [extracellular space] + H+ [periplasm] -> H+ [cytosol] + Fe-enterobactin [periplasm]

11. Guanine transport via diffusion (extracellular to periplasm)
   Guanine [extracellular space] <-> Guanine [periplasm]
   Genes: WP_035072401.1

12. Hexadecanoate transport via facilitated irreversible diffusion (extracellular to periplasm)
   Hexadecanoate (n-C16:0) [extracellular space] -> Hexadecanoate (n-C16:0) [periplasm]
   Genes: WP_035070811.1

13. Hexadecenoate transport via facilitated irreversible diffusion (extracellular to periplasm)
   Hexadecenoate (n-C16:1) [extracellular space] -> Hexadecenoate (n-C16:1) [periplasm]
   Genes: WP_035070811.1

14. 4-hydroxyphenylacetate transport via diffusion (extracellular to periplasm)
   4-Hydroxyphenylacetate [extracellular space] <-> 4-Hydroxyphenylacetate [periplasm]
   Genes: WP_035076002.1 or WP_035077927.1

15. KDO(2)-lipid IV A transport via vector (periplasm to extracellular)
   KDO(2)-lipid IV(A) [periplasm] -> KDO(2)-lipid IV(A) [extracellular space]

16. Myo-inositol phosphate transport via diffusion (extracellular to periplasm)
   Myo-Inositol hexakisphosphate [extracellular space] -> Myo-Inositol hexakisphosphate [periplasm]

17. Octadecanoate transport via facilitated irreversible diffusion (extracellular to periplasm)
   Octadecanoate (n-C18:0) [extracellular space] -> Octadecanoate (n-C18:0) [periplasm]
   Genes: WP_035070811.1

18. Octadecenoate (n-C18:1) transport via facilitated irreversible diffusion (extracellular to periplasm)
   Octadecenoate (n-C18:1) [extracellular space] -> Octadecenoate (n-C18:1) [periplasm]
   Genes: WP_035070811.1

19. Oxalate:Formate antiporter (extracellular to periplasm)
   Oxalate [extracellular space] <-> Oxalate [periplasm]
   Genes: WP_035072401.1

20. T4HCINNM transport via diffusion  extracellular to periplasm
   Trans 4 Hydroxycinnamate [extracellular space] <-> Trans 4 Hydroxycinnamate [periplasm]

21. Toluene  outer membrane porin transport
   Toluene [extracellular space] <-> Toluene [periplasm]
   Genes: WP_035072401.1

22. Tetradecanoate transport via facilitated irreversible diffusion (extracellular to periplasm)
   Tetradecanoate (n-C14:0) [extracellular space] -> Tetradecanoate (n-C14:0) [periplasm]
   Genes: WP_035070811.1

23. Tetradecenoate transport via facilitated irreversible diffusion (extracellular to periplasm)
   Tetradecenoate (n-C14:1) [extracellular space] -> Tetradecenoate (n-C14:1) [periplasm]
   Genes: WP_035070811.1

24. Novobiocin transport via diffusion (extracellular to periplasm)
   Novobiocin [extracellular space] <-> Novobiocin [periplasm]
   Genes: none (spontaneous)

25. Novobiocin transport via TolC system
   H+ [periplasm] + Novobiocin [periplasm] -> H+ [cytosol] + Novobiocin [extracellular space]
   Genes: WP_035072491.1 and WP_035072493.1 and WP_051964994.1

26. Rifampin transport via diffusion (extracellular to periplasm)
   Rifampin [extracellular space] <-> Rifampin [periplasm]
   Genes: none (spontaneous)

27. Rifampin transport via TolC system
   H+ [periplasm] + Rifampin [periplasm] -> H+ [cytosol] + Rifampin [extracellular space]
   Genes: WP_035072491.1 and WP_035072493.1 and WP_051964994.1

Genes: WP_035072401.1, WP_035070811.1, WP_035076002.1, WP_035077927.1, WP_035072491.1, WP_035072493.1, WP_051964994.1